A KEGG organism pathway
Organism: Pyrgilauda ruficollis (rufous-necked snowfinch) (Eukaryotes > Animals > Birds > Passeriformes)
Projected from a reference pathway through KEGG orthologs, so not all of it need apply to this organism.

[Interactions and regulation (reference wiring, genes placed by orthology)]
* VEGFA activates KDR.
* KDR activates SH2D2A, PLCG1/PLCG2/121349284 [PLCG1], SHC2, PTK2, PXN, CDC42, PIK3CD group (PIK3CD, PIK3CA, PIK3CB, PIK3R1, PIK3R2, 121361937 [PIK3R1_2_3]) and SRC.
* PLCG1/PLCG2/121349284 [PLCG1] activates PPP3CB group (PPP3CB, PPP3CA, PPP3CC, PPP3R1), PLA2G4F group (PLA2G4F, PLA2G4A, 121349471 [PLA2G4], 121349479 [PLA2G4], 121349480 [PLA2G4], 121349482 [PLA2G4], 121349505 [PLA2G4], 121349541 [PLA2G4], 121349542 [PLA2G4], 121349543 [PLA2G4]) and NOS3 via Calcium cation.
* PLCG1/PLCG2/121349284 [PLCG1] activates PRKCA/PRKCB via Diacylglycerol.
* PLCG1/PLCG2/121349284 [PLCG1] binds SH2D2A.
* PRKCA/PRKCB activates RAF1.
* PRKCA/PRKCB activates SPHK1 by phosphorylation.
* SPHK1 acts indirectly on HRAS/KRAS/NRAS.
* HRAS/KRAS/NRAS activates RAF1.
* RAF1 activates MAP2K1/MAP2K2 by phosphorylation.
* MAP2K1/MAP2K2 activates MAPK1 by phosphorylation.
* MAPK1 activates PLA2G4F group.
* PPP3CB group activates NFATC2 by dephosphorylation.
* NFATC2 induces expression of PTGS2.
* SRC activates PIK3CD group.
* PIK3CD group activates RAC1/RAC2/RAC3 and AKT1/AKT3 via Phosphatidylinositol-3,4,5-trisphosphate.
* AKT1/AKT3 activates NOS3 by phosphorylation.
* AKT1/AKT3 inhibits CASP9 by phosphorylation.
* CDC42 activates MAPK13/MAPK14/MAPK11.
* MAPK13/MAPK14/MAPK11 activates MAPKAPK2/MAPKAPK3 by phosphorylation.
* MAPKAPK2/MAPKAPK3 activates HSPB1 by phosphorylation.

[Genes]
* PIK3CD (121349627): phosphatidylinositol 4,5-bisphosphate 3-kinase catalytic subunit delta isoform isoform X1 [K00922; EC 2.7.1.153]
* PIK3CA (121353797): phosphatidylinositol 4,5-bisphosphate 3-kinase catalytic subunit alpha isoform [K00922; EC 2.7.1.153]
* PIK3CB (121364047): phosphatidylinositol 4,5-bisphosphate 3-kinase catalytic subunit beta isoform [K00922; EC 2.7.1.153]
* 121349284: 1-phosphatidylinositol 4,5-bisphosphate phosphodiesterase gamma-1-like [K01116; EC 3.1.4.11]
* PLCG1 (121359593): 1-phosphatidylinositol 4,5-bisphosphate phosphodiesterase gamma-1 isoform X1 [K01116; EC 3.1.4.11]
* PIK3R1 (121355311): phosphatidylinositol 3-kinase regulatory subunit alpha isoform X1 [K02649]
* PIK3R2 (121361353): phosphatidylinositol 3-kinase regulatory subunit beta [K02649]
* 121361937: phosphoinositide-3-kinase regulatory subunit alpha/beta/delta [K02649]
* PRKCA (121363372): protein kinase C alpha type isoform X1 [K02677; EC 2.7.11.13]
* HRAS (121360994): GTPase HRas [K02833]
* PPP3CB (121356767): serine/threonine-protein phosphatase 2B catalytic subunit beta isoform isoform X1 [K04348; EC 3.1.3.16]
* PPP3CA (121362608): serine/threonine-protein phosphatase 2B catalytic subunit alpha isoform [K04348; EC 3.1.3.16]
* PPP3CC (121366013): serine/threonine-protein phosphatase 2B catalytic subunit gamma isoform isoform X1 [K04348; EC 3.1.3.16]
* RAF1 (121349059): RAF proto-oncogene serine/threonine-protein kinase isoform X1 [K04366; EC 2.7.11.1]
* MAP2K1 (121354353): dual specificity mitogen-activated protein kinase kinase 1 [K04368; EC 2.7.12.2]
* MAP2K2 (121349910): dual specificity mitogen-activated protein kinase kinase 2 [K04369; EC 2.7.12.2]
* MAPK1 (121365143): mitogen-activated protein kinase 1 [K04371; EC 2.7.11.24]
* RAC1 (121350603): ras-related C3 botulinum toxin substrate 1 isoform X1 [K04392]
* CDC42 (121365792): cell division control protein 42 homolog [K04393]
* CASP9 (121351369): caspase-9 [K04399; EC 3.4.22.62]
* MAPK13 (121353388): mitogen-activated protein kinase 13 isoform X1 [K04441; EC 2.7.11.24]
* MAPK14 (121353401): mitogen-activated protein kinase 14 isoform X1 [K04441; EC 2.7.11.24]
* MAPK11 (121355781): mitogen-activated protein kinase 11 isoform X1 [K04441; EC 2.7.11.24]
* MAPKAPK2 (121349766): MAP kinase-activated protein kinase 2 [K04443; EC 2.7.11.1]
* MAPKAPK3 (121352486): MAP kinase-activated protein kinase 3 [K04444; EC 2.7.11.1]
* HSPB1 (121361726): heat shock protein beta-1 [K04455]
* AKT1 (121358263): RAC-alpha serine/threonine-protein kinase isoform X1 [K04456; EC 2.7.11.1]
* AKT3 (121358719): RAC-gamma serine/threonine-protein kinase isoform X1 [K04456; EC 2.7.11.1]
* SPHK1 (121363901): sphingosine kinase 1 isoform X1 [K04718; EC 2.7.1.91]
* KDR (121356907): vascular endothelial growth factor receptor 2 [K05098; EC 2.7.10.1]
* VEGFA (121358564): vascular endothelial growth factor A isoform X1 [K05448]
* SRC (121359688): proto-oncogene tyrosine-protein kinase Src [K05704; EC 2.7.10.2]
* PTK2 (121360033): focal adhesion kinase 1 isoform X1 [K05725; EC 2.7.10.2]
* PXN (121364811): paxillin isoform X1 [K05760]
* PLCG2 (121348913): 1-phosphatidylinositol 4,5-bisphosphate phosphodiesterase gamma-2 isoform X1 [K05859; EC 3.1.4.11]
* PPP3R1 (121358707): calcineurin subunit B type 1 isoform X1 [K06268]
* KRAS (121354764): GTPase KRas [K07827]
* NRAS (121349762): GTPase NRas [K07828]
* RAC2 (121361104): ras-related C3 botulinum toxin substrate 2 [K07860]
* RAC3 (121352797): ras-related C3 botulinum toxin substrate 3 isoform X1 [K07861]
* SH2D2A (121352147): SH2 domain-containing protein 2A [K08273]
* PTGS2 (121360112): prostaglandin G/H synthase 2 [K11987; EC 1.14.99.1]
* NOS3 (121356981): nitric oxide synthase, endothelial isoform X1 [K13242; EC 1.14.13.39]
* PLA2G4F (121349395): cytosolic phospholipase A2 zeta isoform X1 [K16342; EC 3.1.1.4]
* 121349471: cytosolic phospholipase A2 epsilon-like [K16342; EC 3.1.1.4]
* 121349479: cytosolic phospholipase A2 epsilon-like [K16342; EC 3.1.1.4]
* 121349480: cytosolic phospholipase A2 epsilon-like [K16342; EC 3.1.1.4]
* 121349482: cytosolic phospholipase A2 beta-like [K16342; EC 3.1.1.4]
* 121349505: cytosolic phospholipase A2 epsilon-like [K16342; EC 3.1.1.4]
* 121349541: cytosolic phospholipase A2 epsilon-like [K16342; EC 3.1.1.4]
* 121349542: cytosolic phospholipase A2 epsilon-like [K16342; EC 3.1.1.4]
* 121349543: cytosolic phospholipase A2 epsilon-like [K16342; EC 3.1.1.4]
* PLA2G4A (121360116): cytosolic phospholipase A2 [K16342; EC 3.1.1.4]
* NFATC2 (121359489): nuclear factor of activated T-cells, cytoplasmic 2 [K17332]
* SHC2 (121361768): SHC-transforming protein 2 [K17447]
* PRKCB (121365824): protein kinase C beta type [K19662; EC 2.7.11.13]

Name of this pathway: VEGF signaling pathway - Pyrgilauda ruficollis (rufous-necked snowfinch)
KEGG pathway pruf04370
Class: Environmental Information Processing > Signal transduction

There is now much evidence that VEGFR-2 is the major mediator of VEGF-driven responses in endothelial cells and it is considered to be a crucial signal transducer in both physiologic and pathologic angiogenesis. The binding of VEGF to VEGFR-2 leads to a cascade of different signaling pathways, resulting in the up-regulation of genes involved in mediating the proliferation and migration of endothelial cells and promoting their survival and vascular permeability. For example, the binding of VEGF to VEGFR-2 leads to dimerization of the receptor, followed by intracellular activation of the PLCgamma;PKC-Raf kinase-MEK-mitogen-activated protein kinase (MAPK) pathway and subsequent initiation of DNA synthesis and cell growth, whereas activation of the phosphatidylinositol 3' -kinase (PI3K)-Akt pathway leads to increased endothelial-cell survival. Activation of PI3K, FAK, and p38 MAPK is implicated in cell migration signaling.
